ATP-driven transport in Pantoea stewartii
Subsystem of Pantoea.stewartii_model (LanCong07/maize), a genome-scale metabolic model of Pantoea stewartii. It holds 8 reactions.
The model file names no subsystems; reactions are grouped by the subsystem or pathway that their identifiers have in BiGG, VMH, KEGG or MetaCyc, so a group may be only a fragment of its pathway.

1. L-arginine transport via ABC system (ARGabc), EC 3.6.3.21
   L-Arginine [extracellular space] + ATP [cytosol] + H2O [cytosol] → ADP [cytosol] + L-Arginine [cytosol] + H+ [cytosol] + Phosphate [cytosol]

2. L-asparagine transport via ABC system (ASNabc)
   L-Asparagine [extracellular space] + ATP [cytosol] + H2O [cytosol] → ADP [cytosol] + L-Asparagine [cytosol] + H+ [cytosol] + Phosphate [cytosol]

3. L-lysine transport via ABC system (LYSabc), EC 3.6.3.21
   ATP [cytosol] + H2O [cytosol] + L-Lysine [extracellular space] → ADP [cytosol] + H+ [cytosol] + L-Lysine [cytosol] + Phosphate [cytosol]

4. PHEabc
   ATP [cytosol] + H2O [cytosol] + L-Phenylalanine [extracellular space] → ADP [cytosol] + H+ [cytosol] + L-Phenylalanine [cytosol] + Phosphate [cytosol]

5. L-serine transport via ABC system (SERabc)
   ATP [cytosol] + H2O [cytosol] + L-Serine [extracellular space] → ADP [cytosol] + H+ [cytosol] + Phosphate [cytosol] + L-Serine [cytosol]

6. L-threonine transport via ABC system (THRabc)
   ATP [cytosol] + H2O [cytosol] + L-Threonine [extracellular space] → ADP [cytosol] + H+ [cytosol] + Phosphate [cytosol] + L-Threonine [cytosol]

7. TRPabc
   ATP [cytosol] + H2O [cytosol] + L-Tryptophan [extracellular space] → ADP [cytosol] + H+ [cytosol] + Phosphate [cytosol] + L-Tryptophan [cytosol]

8. TYRabc
   ATP [cytosol] + H2O [cytosol] + L-Tyrosine [extracellular space] → ADP [cytosol] + H+ [cytosol] + Phosphate [cytosol] + L-Tyrosine [cytosol]